D-gluconate degradation in Caenorhabditis brenneri

Class: Carbohydrate acid metabolism. Proteins placed by automatic annotation (unreviewed entries).

Member: gluconokinase (EC 2.7.1.12). Genes: CAEBREN_19746 (G0MS24)
  D-gluconate + ATP = 6-phospho-D-gluconate + ADP + H(+) [RHEA:19433]
Other members. Genes: CAEBREN_09355 (G0MN50)
